Glyoxylate cycle in Pseudomonas xionganensis

Class: Carbohydrate metabolism. Proteins placed by automatic annotation (unreviewed entries).

Sub-pathway: (S)-malate from isocitrate
Step 2 of 2: malate synthase (EC 2.3.3.9). Genes: glcB (GJV18_03530, A0A6I4KRU9)
  glyoxylate + acetyl-CoA + H2O = (S)-malate + CoA + H(+) [RHEA:18181]
